# Arginine biosynthesis - Nitrosomonas communis
KEGG pathway nco00220
Organism: Nitrosomonas communis (Prokaryotes > Bacteria > Betaproteobacteria > Nitrosomonas)
Projected from a reference pathway through KEGG orthologs, so not all of it need apply to this organism.
Class: Metabolism > Amino acid metabolism

## Ornithine biosynthesis, glutamate => ornithine (module M00028, complete in this genome)
Step 1: L-Glutamate => N-Acetyl-L-glutamate. Acetyl-CoA + L-Glutamate <=> CoA + N-Acetyl-L-glutamate (R00259, EC 2.3.1.1). Catalysed by glutamate N-acetyltransferase / amino-acid N-acetyltransferase: argJ (AAW31_09125); amino-acid N-acetyltransferase: AAW31_12010.
Step 2: N-Acetyl-L-glutamate => N-Acetyl-L-glutamate 5-phosphate. ATP + N-Acetyl-L-glutamate <=> ADP + N-Acetyl-L-glutamate 5-phosphate (R02649, EC 2.7.2.8). Catalysed by acetylglutamate kinase: AAW31_17635.
Step 3: N-Acetyl-L-glutamate 5-phosphate => N-Acetyl-L-glutamate 5-semialdehyde. N-Acetyl-L-glutamate 5-semialdehyde + Orthophosphate + NADP+ <=> N-Acetyl-L-glutamate 5-phosphate + NADPH + H+ (R03443, EC 1.2.1.38). Catalysed by N-acetyl-gamma-glutamyl-phosphate reductase: AAW31_16315.
Step 4: N-Acetyl-L-glutamate 5-semialdehyde => N-Acetylornithine. N-Acetylornithine + 2-Oxoglutarate <=> N-Acetyl-L-glutamate 5-semialdehyde + L-Glutamate (R02283, EC 2.6.1.11). Catalysed by acetylornithine/N-succinyldiaminopimelate aminotransferase: AAW31_16740.
Step 5: N-Acetylornithine <=> L-Ornithine. N-Acetylornithine + L-Glutamate <=> L-Ornithine + N-Acetyl-L-glutamate (R02282, EC 2.3.1.35). Catalysed by glutamate N-acetyltransferase / amino-acid N-acetyltransferase: argJ.

## Arginine biosynthesis, ornithine => arginine (module M00844, complete in this genome)
Step 1: Carbamoyl phosphate + L-Ornithine => L-Citrulline. Carbamoyl phosphate + L-Ornithine <=> Orthophosphate + L-Citrulline (R01398, EC 2.1.3.3). Catalysed by ornithine carbamoyltransferase: AAW31_16735.
Step 2: L-Citrulline + L-Aspartate => N-(L-Arginino)succinate. ATP + L-Citrulline + L-Aspartate <=> AMP + Diphosphate + N-(L-Arginino)succinate (R01954, EC 6.3.4.5). Catalysed by argininosuccinate synthase: AAW31_16730.
Step 3: N-(L-Arginino)succinate => L-Arginine + Fumarate. N-(L-Arginino)succinate <=> Fumarate + L-Arginine (R01086, EC 4.3.2.1). Catalysed by argininosuccinate lyase: AAW31_03405.

## Ornithine-ammonia cycle (module M00978, partly present)
Step 1: Ammonia => L-Glutamine. ATP + L-Glutamate + Ammonia <=> ADP + Orthophosphate + L-Glutamine (R00253, EC 6.3.1.2). Catalysed by glutamine synthetase: glnA (AAW31_18175).
Step 2: L-Glutamine => Carbamoyl phosphate. 2 ATP + L-Glutamine + HCO3- + H2O <=> 2 ADP + Orthophosphate + L-Glutamate + Carbamoyl phosphate (R00575, EC 6.3.5.5). Catalysed by carbamoyl-phosphate synthase large subunit: carB (AAW31_05795); carbamoyl-phosphate synthase small subunit: AAW31_05800.
Step 3: Carbamoyl phosphate => L-Citrulline. Reaction R01398 (AAW31_16735), as in step 1 of module M00844.
Step 4: L-Citrulline => N-(L-Arginino)succinate. Reaction R01954 (AAW31_16730), as in step 2 of module M00844.
Step 5: N-(L-Arginino)succinate => L-Arginine. Reaction R01086 (AAW31_03405), as in step 3 of module M00844.
Step 6: L-Arginine => CO2 + Ammonia. Reaction R13308. No gene is listed for this step.

## Further reactions
- L-Arginine => L-Ornithine + Urea. L-Arginine + H2O <=> L-Ornithine + Urea (R00551, EC 3.5.3.1). Catalysed by arginase: AAW31_16865.
- L-Glutamate <=> Ammonia. L-Glutamate + NADP+ + H2O <=> 2-Oxoglutarate + Ammonia + NADPH + H+ (R00248, EC 1.4.1.4). Catalysed by glutamate dehydrogenase (NADP+): AAW31_06400.
- L-Glutamine => Ammonia. L-Glutamine + H2O <=> L-Glutamate + Ammonia (R00256, EC 6.3.5.5). Catalysed by carbamoyl-phosphate synthase large subunit: carB; carbamoyl-phosphate synthase small subunit: AAW31_05800.
- Urea <=> Urea-1-carboxylate. ATP + Urea + HCO3- <=> ADP + Orthophosphate + Urea-1-carboxylate (R00774, EC 6.3.4.6). Catalysed by urea/guanidine carboxylase: AAW31_10980.
- Urea-1-carboxylate => CO2. Urea-1-carboxylate + H2O <=> 2 CO2 + 2 Ammonia (R00005, EC 3.5.1.54). Catalysed by allophanate hydrolase: AAW31_10975.
- 2-Oxoglutarate => L-Glutamate. L-Alanine + 2-Oxoglutarate <=> Pyruvate + L-Glutamate (R00258, EC 2.6.1.2). Catalysed by alanine-synthesizing transaminase: AAW31_16405.
- 2-Oxoglutarate => L-Glutamate. L-Aspartate + 2-Oxoglutarate <=> Oxaloacetate + L-Glutamate (R00355, EC 2.6.1.1). Catalysed by aspartate aminotransferase: AAW31_02685.

## Modules complete in this genome
- Ornithine biosynthesis, glutamate => ornithine (M00028)
- Arginine biosynthesis, ornithine => arginine (M00844)
